Capsule polysaccharide biosynthesis in Mycobacterium shottsii

Class: Capsule biogenesis. Proteins placed by automatic annotation (unreviewed entries).

Member: glucose-1-phosphate adenylyltransferase (EC 2.7.7.27). Genes: glgC (MSHO_15490, A0A7I7L8R1)
  alpha-D-glucose 1-phosphate + ATP + H(+) = ADP-alpha-D-glucose + diphosphate [RHEA:12120]
